# Homologous recombination - Hydrocurvibacter mobilis
KEGG pathway hmz03440
Organism: Hydrocurvibacter mobilis (Prokaryotes > Bacteria > Campylobacterota > Hydrocurvibacte)
Projected from a reference pathway through KEGG orthologs, so not all of it need apply to this organism.
Only part of this genome's gene assignments is listed here.
Class: Genetic Information Processing > Replication and repair

[Genes]
  ruvC (WCX87_11325): crossover junction endodeoxyribonuclease RuvC [K01159; EC 3.1.21.10]
  dnaG (WCX87_00235): DNA primase [K02316; EC 2.7.7.101]
  dnaE (WCX87_06195): DNA polymerase III subunit alpha [K02337; EC 2.7.7.7]
  dnaN (WCX87_00010): DNA polymerase III subunit beta [K02338; EC 2.7.7.7]
  ruvB (WCX87_08815): holliday junction DNA helicase RuvB [K03551; EC 5.6.2.4]
  recA (WCX87_10465): recombination protein RecA [K03553]
  WCX87_01105: AAA family ATPase [K03581; EC 3.1.11.5]
  recQ (WCX87_01940): ATP-dependent DNA helicase RecQ [K03654; EC 5.6.2.4]
  recG (WCX87_01260): ATP-dependent DNA helicase RecG [K03655; EC 5.6.2.4]
  recJ (WCX87_11250): single-stranded-DNA-specific exonuclease [K07462; EC 3.1.-.-]
